Vesicle trafficking > post-Golgi trafficking > clathrin coated vesicle (CCV) machinery > CCV accessory factor activities > adaptor protein (ECA1/2)
Dioscorea dumetorum, MapMan bin assignment (PLAZA 5.0)

Identifier: 22.3.1.8.2
Parent bin: Vesicle trafficking > post-Golgi trafficking > clathrin coated vesicle (CCV) machinery > CCV accessory factor activities

Genes assigned to this bin (2):
- DDU469G0267
- DDU879G0433
